Urea degradation in Paenilisteria riparia FSL S10-1204

Class: Nitrogen metabolism. Proteins placed by automatic annotation (unreviewed entries).

Sub-pathway: CO(2) and NH(3) from urea (urease route)
Step 1 of 1: urease (EC 3.5.1.5). Genes: ureC (PRIP_10929, W7CX14), ureA (PRIP_10919, W7D4F4), ureB (PRIP_10924, W7DFI0)
  urea + 2 H2O + H(+) = hydrogencarbonate + 2 NH4(+) [RHEA:20557]
